Carbohydrate-active enzymes of one genome, by CAZy family (locus or protein name [GenBank protein]).
Glycoside Hydrolases (GH) in 14 proteins; GlycosylTransferases (GT) in 22 proteins; Polysaccharide Lyases (PL) in 1 proteins; Carbohydrate Esterases (CE) in 2 proteins; Carbohydrate-Binding Modules (CBM) in 6 proteins

GH1 (2): RT87_01105 [ALD79806.1]; RT87_11290 [ALD81715.1]
GH13 (2): RT87_02070 [ALD79996.1]; RT87_07570 [ALD81043.1]
GH32 (1): RT87_10455 [ALD81567.1]
GH73 (5): RT87_08935 [ALD81310.1]; RT87_04395 [ALD80431.1]; RT87_11895 [ALD81831.1]; RT87_05125 [ALD80575.1]; RT87_13755 [ALD82185.1]
GH170 (1): RT87_00705 [ALD79728.1]
GHnc (3): RT87_10115 [ALD81501.1]; RT87_13315 [ALD82102.1]; RT87_10785 [ALD81626.1]
GT2 (6): RT87_03380 [ALD80234.1]; RT87_01065 [ALD79798.1]; RT87_13285 [ALD82096.1]; RT87_13865 [ALD82207.1]; RT87_03040 [ALD80167.1]; RT87_10350 [ALD81547.1]
GT4 (7): RT87_02660 [ALD80092.1]; RT87_00535 [ALD79696.1]; RT87_07300 [ALD80992.1]; RT87_13775 [ALD82189.1]; RT87_00550 [ALD79699.1]; RT87_00395 [ALD79668.1]; RT87_02655 [ALD80091.1]
GT8 (1): RT87_13770 [ALD82188.1]
GT26 (1): RT87_03020 [ALD80163.1]
GT28 (2): RT87_04935 [ALD80539.1]; RT87_07085 [ALD80950.1]
GT51 (3): RT87_09665 [ALD81414.1]; RT87_07260 [ALD80984.1]; RT87_08700 [ALD81263.1]
GT119 (2): RT87_05440 [ALD80635.1]; RT87_10720 [ALD81614.1]
PL8 (1): RT87_11360 [ALD81728.1]
CE4 (1): RT87_13875 [ALD82209.1]
CE9 (1): RT87_03365 [ALD80231.1]
CBM50 (4): RT87_00295 [ALD79648.1]; RT87_03665 [ALD80288.1]; RT87_07430 [ALD81016.1]; RT87_06165 [ALD80774.1]
CBM50+CBM50 (1): RT87_03175 [ALD80194.1]
CBM50+CBM50+CBM50 (1): RT87_02015 [ALD79986.1]

This is Staphylococcus aureus SA564.